Protein sumoylation in Aotus nancymaae

Class: Protein modification. Proteins placed by automatic annotation (unreviewed entries).

Other members. Genes: ENSANAG00000019413.1 (A0A2K5C3G0), ENSANAG00000022896.1 (A0A2K5CMA3), ENSANAG00000023065.1 (A0A2K5CNA8), ENSANAG00000023771.1 (A0A2K5CSL2), ENSANAG00000024151.1 (A0A2K5CUR8), ENSANAG00000035224.1 (A0A2K5EQB1), ENSANAG00000036127.1 (A0A2K5EVW7)
